Organism: Paraburkholderia ribeironis. Proteins placed by automatic annotation (unreviewed entries).

Member: L-rhamnose mutarotase (EC 5.1.3.32). Genes: rhaM (BN2475_700069, A0A1N7SHQ1)
  alpha-L-rhamnose = beta-L-rhamnose [RHEA:25584]

Pathway: L-rhamnose metabolism (carbohydrate metabolism) in Paraburkholderia ribeironis.
